Glycolysis in Motilibacter peucedani

Class: Carbohydrate degradation. Proteins placed by automatic annotation (unreviewed entries).

Sub-pathway: D-glyceraldehyde 3-phosphate and glycerone phosphate from D-glucose
Step 2 of 4: glucose-6-phosphate isomerase (EC 5.3.1.9). Genes: pgi (CLV35_1711, A0A420XPT2)
  alpha-D-glucose 6-phosphate = beta-D-fructose 6-phosphate [RHEA:11816]
Step 3 of 4: diphosphate--fructose-6-phosphate 1-phosphotransferase (EC 2.7.1.90). Genes: pfp (CLV35_1369, A0A420XS07)
  beta-D-fructose 6-phosphate + diphosphate = beta-D-fructose 1,6-bisphosphate + phosphate + H(+) [RHEA:13613]
Step 4 of 4: fructose-bisphosphate aldolase (EC 4.1.2.13). Genes: CLV35_0990 (A0A420XUM6)
  beta-D-fructose 1,6-bisphosphate = D-glyceraldehyde 3-phosphate + dihydroxyacetone phosphate [RHEA:14729]

Sub-pathway: D-glyceraldehyde 3-phosphate from glycerone phosphate
Step 1 of 1: triose-phosphate isomerase (EC 5.3.1.1). Genes: tpiA (CLV35_0026, A0A420XVG7)
  D-glyceraldehyde 3-phosphate = dihydroxyacetone phosphate [RHEA:18585]

Sub-pathway: pyruvate from D-glyceraldehyde 3-phosphate
Step 2 of 5: phosphoglycerate kinase (EC 2.7.2.3). Genes: pgk (CLV35_0027, A0A420XVB8)
  (2R)-3-phosphoglycerate + ATP = (2R)-3-phospho-glyceroyl phosphate + ADP [RHEA:14801]
Step 3 of 5: phosphoglycerate mutase (2,3-diphosphoglycerate-dependent) (EC 5.4.2.11); phosphoglycerate mutase (2,3-diphosphoglycerate-independent) (EC 5.4.2.12). Genes: gpmA (CLV35_0401, A0A420XT32)
  (2R)-2-phosphoglycerate = (2R)-3-phosphoglycerate [RHEA:15901]
Step 4 of 5: phosphopyruvate hydratase (EC 4.2.1.11). Genes: eno (CLV35_3756, A0A420XKF3)
  (2R)-2-phosphoglycerate = phosphoenolpyruvate + H2O [RHEA:10164]
Step 5 of 5: pyruvate kinase (EC 2.7.1.40). Genes: CLV35_0057 (A0A420XVK3)
  pyruvate + ATP = phosphoenolpyruvate + ADP + H(+) [RHEA:18157]
